Sulfur metabolism in Nonomuraea pusilla DSM 43357
Subsystem of EMBL GEMs Nonomuraea pusilla DSM 43357, a genome-scale metabolic model of Nonomuraea pusilla DSM 43357. It holds 5 reactions and 4 genes.
The model file names no subsystems; reactions are grouped by the subsystem or pathway that their identifiers have in BiGG, VMH, KEGG or MetaCyc, so a group may be only a fragment of its pathway.

1. FMNH2 dependent monooxygenase (FDMOtau)
   Reduced FMN + O2 + Taurine → Aminoacetaldehyde + FMN + H+ + H2O + Sulfite  (cytosol)
   Genes: WP_091098752.1

2. Aminoacetaldehyde oxidation (ALDD31)
   Aminoacetaldehyde + H2O + NAD+ → Glycine + 2 H+ + NADH  (cytosol)
   Genes: WP_055505731.1

3. MSHAMID
   H2O + Bimane conjugated mycothiol (mtb) → 1D-myo-inositol 2-deoxy-D-glucopyranoside + Acetyl-cystine-bimane  (cytosol)
   Genes: WP_091097844.1

4. Mycothiol synthase (MSHS)
   Acetyl-CoA + Cys-1D-myo-inositol 2-deoxy-D-glucopyranoside → CoA + Mycothiol (reduced)  (cytosol)
   Genes: WP_091103642.1

5. Metanesulfonate reductase  NADPH2 (MSULR), EC 1.8.2.2
   3 H2O + 3 NADP+ + Methanethiol ⇌ 4 H+ + Methanesulfonate + 3 NADPH  (cytosol)

Genes: WP_055505731.1, WP_091098752.1, WP_091097844.1, WP_091103642.1